model_violacein_fad (27410/group-assignment-2021-group_1_vibrio_natriegens_2021), a genome-scale metabolic model of Vibrio natriegens NBRC 15636 = ATCC 14048 = DSM 759: subsystems with one or two reactions
The model file names no subsystems; reactions are grouped by the subsystem or pathway that their identifiers have in BiGG, VMH, KEGG or MetaCyc, so a group may be only a fragment of its pathway.

Benzoate degradation
- CoA + 3-Oxoadipyl-CoA => Acetyl-CoA + Succinyl-CoA in the cytosol. 3-oxoadipyl-CoA thiolase (EC 2.3.1.174), encoded by WP_031779209.1 or WP_061778630.1.

Urea cycle and metabolism of amino groups
- 4-Aminobutanal + H2O + NADP+ => 4-Aminobutanoate + 2 H+ + NADPH in the cytosol. 4-Aminobutyraldehyde:NAD+ oxidoreductase (EC 1.2.1.3), encoded by WP_014231945.1 or WP_024372674.1.

Alternate Carbon, Butanediol Metabolism
- CoA + NAD+ + R Acetoin => Acetaldehyde + Acetyl-CoA + H+ + NADH in the cytosol. Acetoin dehydrogenase, encoded by (WP_020333636.1 and WP_020334541.1) or (WP_020334977.1 and WP_020336079.1).

Purine metabolism (De novo)
- 5-amino-1-(5-phospho-D-ribosyl)imidazole + ATP + CO2 + H2O => 5-amino-1-(5-phospho-D-ribosyl)imidazole-4-carboxylate + ADP + 2 H+ + Phosphate in the cytosol. Phosphoribosylaminoimidazole carboxylase  ATP dependent, encoded by WP_005394016.1.

IMP Biosynthesis
- 5-amino-1-(5-phospho-D-ribosyl)imidazole + CO2 <=> 5-amino-1-(5-phospho-D-ribosyl)imidazole-4-carboxylate + H+ in the cytosol. Phosphoribosylaminoimidazole carboxylase (EC 4.1.1.21), encoded by WP_005394016.1 and WP_020333541.1.

TCA cycle
- NAD+ + Dihydrolipoamide => H+ + NADH + Lipoamide in the cytosol. Pyruvate dehydrogenase (dihydrolipoamide dehydrogenase) reversible (EC 1.8.1.4), encoded by WP_020336079.1.
- 2-Oxoglutarate + H+ + Lipoamide <=> CO2 + S Succinyldihydrolipoamide in the cytosol. Oxoglutarate dehydrogenase (lipoamide) (EC 1.2.4.2), no gene assigned.

Stickland Reaction
- 2-Oxoglutarate + D-Alanine <=> D-Glutamate + Pyruvate in the cytosol. D-alanine transaminase (EC 2.6.1.21), encoded by WP_020335357.1.

Redox Metabolism
- Formaldehyde + H2O + NAD+ => Formate + 2 H+ + NADH in the cytosol. Aldehyde dehydrogenase  formaldehyde  NAD (EC 1.2.1.46), encoded by WP_014234726.1 or WP_020335219.1 or WP_020335441.1.

Purine metabolism
- Allantoin [extracellular space] + H+ [extracellular space] <=> Allantoin [cytosol] + H+ [cytosol]. Allantoin transport in via proton symport, encoded by WP_020336096.1.

Urea cycle/amino group metabolism
- L-Arginine + H2O => Ornithine + Urea in the cytosol. Arginase (EC 3.5.3.1), encoded by WP_020333152.1 or WP_020333159.1.

ARG transport
- Ornithine [cytosol] + L-Arginine [extracellular space] <=> L-Arginine [cytosol] + Ornithine [extracellular space]. Arginine/ornithine antiporter, encoded by WP_020335996.1.

Alternate Carbon and Nitrogen source, Amines and Polyamines Metabolism
- Betaine aldehyde + H2O + NADP+ => Glycine betaine + 2 H+ + NADPH in the cytosol. Betaine-aldehyde dehydrogenase (EC 1.2.1.8), encoded by WP_020333793.1 or WP_020335441.1.
- H2O + Choline sulfate => Choline + H+ + Sulfate in the cytosol. CHOLINE-SULFATASE-RXN (EC 3.1.6.6), encoded by WP_020334993.1.

Cellulose Metabolism
- Phosphate + Cellobiose <=> D-Glucose 1-phosphate + D-Glucose in the cytosol. Cellobiose phosphorylase (EC 2.4.1.20), encoded by WP_024372752.1.

Nucleotide Metabolism
- CMP + H+ + H2O => Ammonium + UMP in the cytosol. CMP deaminase (EC 3.5.4.12), encoded by WP_014233800.1.
- H+ + H2O + 5-Methylcytosine <=> Ammonium + Thymine in the cytosol. 5-Methylcytosine aminohydrolase (EC 3.5.4.1), encoded by WP_014230992.1.

Pyrimidine metabolism
- DCMP + H+ + H2O <=> DUMP + Ammonium in the cytosol. DCMP deaminase (EC 3.5.4.12), encoded by WP_014233800.1.

Secondary transporters
- 2-Dehydro-3-deoxy-D-gluconate [extracellular space] + H+ [extracellular space] <=> 2-Dehydro-3-deoxy-D-gluconate [cytosol] + H+ [cytosol]. 2-dehydro-3-deoxy-D-gluconate transport via proton symport, reversible, no gene assigned.
- H+ [extracellular space] + D-Sorbitol [extracellular space] => H+ [cytosol] + D-Sorbitol [cytosol]. D sorbitol transport in via proton symport, encoded by WP_020335004.1.

Phenylacetyl-CoA pathway
- CoA + 2 H2O + 1,2-Dihydroxy-1,2-dihydrophenylacetyl-CoA => (3S)-3-Hydroxyadipyl-CoA + Acetyl-CoA + H+ + H2 in the cytosol. 1,2-Dihydroxy-1,2-dihydrophenylacetyl-CoA Hydratase/Isomerase/Ketothiolase complex, encoded by (WP_020334275.1 and WP_061778630.1) or (WP_020334266.1 and WP_020334275.1 and WP_061778630.1).

Tetrahydrobiopterin
- H+ + NADH + 6,7-Dihydrobiopterin => NAD+ + Tetrahydrobiopterin in the cytosol. 6,7-dihydropteridine reductase (EC 1.5.1.34), encoded by WP_020336371.1.

Pyrimidine catabolism
- 5,6-dihydrouracil + NADP+ <=> H+ + NADPH + Uracil in the cytosol. Dihydrouracil dehydrogenase (NADP) (EC 1.3.1.2), encoded by WP_020335657.1.

Methane metabolism
- Formate + NAD+ => CO2 + NADH in the cytosol. Formate dehydrogenase (EC 1.2.1.2), encoded by WP_014231816.1 or WP_020333264.1 or WP_020335329.1 or (WP_020334847.1 and WP_020334849.1).

Wood Ljungadhl Pathway
- CO2 + H+ + Ferredoxin (reduced form 4:2) => Formate + Ferredoxin (oxidized form 4:2) in the cytosol. Formate Dehydrogenase(Ferredoxin dependent), encoded by WP_020335329.1.

Iron uptake and metabolism
- 2 Flavodoxin semi oxidized + NADPH => 2 Flavodoxin reduced + H+ + NADP+ in the cytosol. Flavodoxin reductase (NADPH), encoded by (WP_014230845.1 and WP_014234970.1) or (WP_014231139.1 and WP_014234970.1).

Membrane bioenergetics
- FMN + H+ + NADPH => NADP+ + Flavin mononucleotide reduced in the cytosol. FMN reductase  NADPH dependent, encoded by WP_020333464.1.

Photosynthesis
- H+ + NADP+ + 2 Reduced ferredoxin <=> NADPH + 2 Oxidized ferredoxin in the cytosol. Ferredoxin---NADP+ reductase (EC 1.18.1.2), encoded by WP_020333842.1.

Glycolysis
- FAD [cytosol] + D-Gluconate [periplasm] <=> FADH2 [cytosol] + 2-Dehydro-D-gluconate [periplasm]. GADktpp (EC 1.1.99.3), encoded by WP_020333147.1 and WP_020333148.1.

One carbon pool by folate
- 5,6,7,8-Tetrahydrofolate + S Aminomethyldihydrolipoylprotein => 5,10-Methylenetetrahydrofolate + Ammonium + Dihydrolipolprotein in the cytosol. Glycine cleavage complex (EC 2.1.2.10), encoded by WP_014234303.1.

Glucan Metabolism
- 3 H2O + Beta-1,3/1,4-glucan (Barley, n=4, Glc beta1->3,4 Glc) => 4 D-Glucose in the cytosol. Glucan hydrolysis by beta-1,4- and beta-1,3 glucosidase, encoded by WP_020335339.1.
- 5 H2O + Beta-1,3/1,4-glucan (Barley, n=6, Glc beta1->3,4 Glc) => 6 D-Glucose in the cytosol. Glucan hydrolysis by beta-1,4- and beta-1,3 glucosidase, encoded by WP_020335339.1.

Calvin cycle/Pentose phosphate pathway
- (R)-S-Lactoylglutathione <=> Reduced glutathione + Methylglyoxal in the cytosol. Glyoxalase I; Ni-dependent (EC 4.4.1.5), encoded by WP_014232544.1.
- ATP + D-Ribulose 5-phosphate => ADP + H+ + D-Ribulose 1,5-bisphosphate in the cytosol. Phosphoribulokinase (EC 2.7.1.19), encoded by WP_014233188.1.

Glutathione metabolism
- 2 Reduced glutathione + Hydrogen peroxide => Oxidized glutathione + 2 H2O in the cytosol. Glutathione peridoxase (EC 1.11.1.9), encoded by WP_020334131.1.

Nitrite metabolism
- 2 H+ + NADH + Hydroxylamine => H2O + NAD+ + Ammonium in the cytosol. Hydroxylamine reductase (EC 1.7.99.1), encoded by WP_020332976.1.
- Nitrate + Reduced thioredoxin => H2O + Nitrite + Oxidized thioredoxin in the cytosol. NTRARz, encoded by WP_014230916.1.

Terpenoid backbone biosynthesis
- Hydroxymethylglutaryl CoA C27H39N7O20P3S => Acetoacetate + Acetyl-CoA in the cytosol. Hydroxymethylglutaryl-CoA lyase (EC 4.1.3.4), encoded by WP_020333780.1 or WP_020336020.1.

Fatty acid elongation
- Acetyl-CoA + 20 H+ + 7 Malonyl-CoA + 14 NADPH => 7 CO2 + 8 CoA + 6 H2O + Hexadecanoate (n-C16:0) + 14 NADP+ in the cytosol. B-ketoacyl synthetase (palmitate, n-C16:0) (EC 2.3.1.85), encoded by WP_020333736.1.

Channel-type facilitator
- Potassium [cytosol] + H+ [extracellular space] => H+ [cytosol] + Potassium [extracellular space]. Potassium transport out via proton antiport, encoded by WP_020336031.1 or WP_020336032.1 or WP_020336034.1 or WP_020336035.1 or WP_031779262.1.

Laminarine Metabolism
- H2O + Laminaribiose => 2 D-Glucose in the cytosol. Laminaribiase, encoded by WP_020335339.1.

Polyprenyl Metabolism
- 2-C-methyl-D-erythritol 2,4-cyclodiphosphate + H+ => 1-hydroxy-2-methyl-2-(E)-butenyl 4-diphosphate + H2O in the cytosol. 2C-methyl-D-erythritol 2,4 cyclodiphosphate dehydratase, encoded by WP_014230940.1.

Inositol phosphate metabolism
- D-Glucose 6-phosphate => 1D-myo-Inositol 1-phosphate in the cytosol. Myo Inositol 1 phosphate synthase (EC 5.5.1.4), no gene assigned.

Inositol Metabolism
- CoA + Malonate semialdehyde + NAD+ => Acetyl-CoA + CO2 + NADH in the cytosol. Methylmalonate-semialdehyde dehydrogenase (malonic semialdehyde) (EC 1.2.1.27), encoded by WP_020336438.1.

Mannitol Metabolism
- NAD+ + D-Mannitol => D-Fructose + H+ + NADH in the cytosol. Mannitol dehydrogenase (fructose) (EC 1.1.1.67), no gene assigned.
- NAD+ + D-Mannitol <=> H+ + D-Mannose + NADH in the cytosol. Mannitol dehydrogenase (EC 1.1.1.255), no gene assigned.

Oxidoreduction of electron transfer metabolites
- 4.5 H+ [cytosol] + NADH [cytosol] + Ubiquinone-8 [cytosol] => NAD+ [cytosol] + Ubiquinol-8 [cytosol] + 3.5 H+ [extracellular space]. NADH dehydrogenase (ubiquinone-8 & 3.5 protons) (EC 1.6.5.3), encoded by WP_031779262.1.
- H+ + NADPH + Succinyl-CoA <=> CoA + NADP+ + Succinic semialdehyde in the cytosol. Succinyl-coA reductase (NADPH) (EC 1.2.1.76), encoded by WP_020335229.1.

Other
- H+ + Ammonia <=> Ammonium in the cytosol. Ammomnium proton dissociation, spontaneous (no gene).

Biomass and maintenance functions
- ATP + H2O => ADP + H+ + Phosphate in the cytosol. Nucleoside-triphosphatase (ATP) (EC 3.6.4.9), encoded by WP_020333644.1 or WP_020333909.1 or WP_020336189.1.
- ATP + H2O => ADP + H+ + Phosphate in the cytosol. ATP maintenance requirement (EC 3.6.1.15, 3.6.1.3, 3.6.1.5), spontaneous (no gene).

Nitrate Reduction Pathway
- 5 H+ + Nitrite + 2 Ferredoxin (reduced form 4:2) => H2O + 2 Ferredoxin (oxidized form 4:2) + Hydroxylamine in the cytosol. Nitrite Reductase (hydroxylamine forming), encoded by WP_020334980.1.

Arabinogalactan biosynthesis
- DTDP-L-rhamnose + Undecaprenyl diphospho N-acetyl-glucosamine => DTDP + H+ + Rhamanosyl-N-acetylglucosamyl-undecaprenyl diphosphate in the cytosol. Rhamnosyltransferase (LPS O16 antigen biosynthesis), encoded by WP_024372771.1.

ORN transport
- ATP [cytosol] + H2O [cytosol] + Ornithine [extracellular space] => ADP [cytosol] + H+ [cytosol] + Ornithine [cytosol] + Phosphate [cytosol]. Ornithine transport via ABC system (EC 3.6.3.21), encoded by (WP_014231302.1 and WP_014231304.1) or (WP_020333562.1 and WP_020333576.1).

Phenylalanine metabolism
- H2 + O2 + Phenylacetyl-CoA => 1,2-Dihydroxy-1,2-dihydrophenylacetyl-CoA in the cytosol. Phenylacetyl-CoA oxygenase/reductase, encoded by WP_020332975.1 or (WP_014230871.1 and WP_014230872.1 and WP_020333418.1 and WP_020335975.1) or (WP_020334268.1 and WP_020334269.1 and WP_020334270.1 and WP_020334272.1) or (WP_020334267.1 and WP_020334268.1 and WP_020334269.1 and WP_020334270.1 and WP_020334272.1).

Homogentisate Pathway
- O2 + L-Phenylalanine + Tetrahydrobiopterin => H2O + L-Tyrosine + 6,7-Dihydrobiopterin in the cytosol. L-Phenylalanine,tetrahydrobiopterin:oxygen oxidoreductase (4-hydroxylating) Phenylalanine, tyrosine and tryptophan biosynthesis EC:1.14.16.1, encoded by WP_020335273.1.

Respiration
- ATP + Diphosphate => ADP + Inorganic triphosphate in the cytosol. Polyphosphate kinase, encoded by WP_014230914.1 or WP_020333630.1.
- ATP + Phosphate => ADP + Diphosphate in the cytosol. Polyphosphate kinase, encoded by WP_014230914.1 or WP_020333630.1.

Vitamin B6 metabolism
- O2 + Pyridoxine => Hydrogen peroxide + Pyridoxal in the cytosol. Pyridoxine oxidase (EC 1.4.3.5), encoded by WP_020334188.1.

Galactose metabolism
- H2O + Raffinose => D-Galactose + Sucrose in the cytosol. Raffinose galactohydrolase (EC 3.2.1.22), encoded by WP_020335963.1.

Raffinose Metabolism
- H2O + Raffinose => D-Fructose + Melibiose in the cytosol. Raffinose hydrolyzing enzyme (EC 3.2.1.26), encoded by WP_020333034.1.

Carbon fixation
- O2 + D-Ribulose 1,5-bisphosphate => 2-Phosphoglycolate + 3-Phospho-D-glycerate + 2 H+ in the cytosol. Ribulose-bisphosphate carboxylase (EC 4.1.1.39), no gene assigned.

Pentose and glucuronate interconversions
- H+ [extracellular space] + Ribitol [extracellular space] => H+ [cytosol] + Ribitol [cytosol]. Ribitol transport in via proton symporter, encoded by WP_020335202.1.
- NAD+ + Ribitol <=> H+ + NADH + D-Ribulose in the cytosol. Ribitol dehydrogenase (EC 1.1.1.56), encoded by WP_020334192.1 or WP_020334473.1.

Fructose and mannose metabolism
- NAD+ + D-Sorbitol => D-Fructose + H+ + NADH in the cytosol. D sorbitol dehydrogenase  D fructose producing (EC 1.1.1.15), no gene assigned.

PEP-dependent transporter
- Phosphoenolpyruvate [cytosol] + D-Sorbitol [extracellular space] => Pyruvate [cytosol] + D-Sorbitol 6-phosphate [cytosol]. D-sorbitol transport via PEP:Pyr PTS, encoded by WP_005382043.1 and WP_020333346.1.

Glycogen and sucrose metabolism
- D-Fructose 6-phosphate + UDPglucose => H+ + Sucrose 6-phosphate + UDP in the cytosol. Sucrose phosphate synthase (EC 2.4.1.14), encoded by WP_020334661.1.

Alanine, aspartate and glutamate metabolism
- Pyruvate + L-Serine <=> L-Alanine + Hydroxypyruvate in the cytosol. Serine-pyruvate aminotransferase (EC 2.6.1.51), encoded by WP_020334524.1.

SUCC transport
- ATP [cytosol] + H2O [cytosol] + Succinate [extracellular space] => ADP [cytosol] + H+ [cytosol] + Phosphate [cytosol] + Succinate [cytosol]. Succinate transport via ABC system, encoded by WP_020335193.1.

FUM transport
- Succinate [cytosol] + Fumarate [extracellular space] <=> Fumarate [cytosol] + Succinate [extracellular space]. Succinate:fumarate antiporter, encoded by WP_014234181.1 or WP_020334755.1.

Cofactor and Prosthetic Group Metabolism
- Hydrogen peroxide + Reduced thioredoxin => 2 H2O + Oxidized thioredoxin in the cytosol. Hydrogen peroxide reductase (thioredoxin) (EC 1.11.1.16), encoded by WP_014235093.1 or (WP_014233348.1 and WP_020333623.1) or (WP_020333623.1 and WP_020334841.1).

Thiamine metabolism
- H2O + Thiamin => 4-Amino-5-hydroxymethyl-2-methylpyrimidine + 4-Methyl-5-(2-hydroxyethyl)-thiazole + H+ in the cytosol. Thiaminase (EC 3.5.99.2), encoded by WP_014233504.1.

Tryptophan metabolism
- 2-Oxoglutarate + L-Tryptophan <=> L-Glutamate + Indolepyruvate in the cytosol. Tryptophan transaminase (EC 2.6.1.27), encoded by WP_014230455.1 or WP_020335346.1 or WP_024372629.1 or WP_024372863.1.

UREA CYCLE
- 2 H+ + H2O + Urea => CO2 + 2 Ammonium in the cytosol. Urease (EC 3.5.1.5), encoded by WP_014231747.1 or (WP_014231742.1 and WP_020333226.1) or (WP_014231742.1 and WP_014231743.1 and WP_020333226.1) or (WP_014231742.1 and WP_014231747.1 and WP_020333225.1 and WP_020333226.1 and WP_020333227.1 and WP_020333228.1).

Transport, ABC system
- ATP [cytosol] + H2O [cytosol] + Urea [periplasm] => ADP [cytosol] + H+ [cytosol] + Phosphate [cytosol] + Urea [cytosol]. Urea transport via ABC system (periplasm), encoded by WP_014231736.1 and WP_014231739.1 and WP_014231740.1 and WP_020333223.1 and WP_020333224.1.

Nucleotides and nucleic acids
- 2 H2O + O2 + Urate => Allantoin + CO2 + Hydrogen peroxide in the cytosol. Uricase (EC 1.7.3.3), encoded by WP_020334079.1 or (WP_014231714.1 and WP_020334080.1).

Aromatic Compounds Degradation, Toluene Pathway
- H+ + NADH + O2 + Toluene => H2O + NAD+ + Benzyl alcohol in the cytosol. Toluene monooxygenase  pWW0 (EC 1.14.13, 1.14.13.), encoded by WP_020333379.1.